Organism: Staphylococcus rostri. Proteins placed by automatic annotation (unreviewed entries).

Member. Genes: gtfA (CD122_06490, A0A2K3YPC6), gtfA (CD122_01275, A0A2K3YW79)
  L-seryl-[protein] + UDP-N-acetyl-alpha-D-glucosamine = 3-O-[N-acetyl-alpha-D-glucosaminyl]-L-seryl-[protein] + UDP + H(+) [RHEA:59872]
Other members. Genes: gtfB (CD122_06495, A0A2K3YQ72), gtfB (CD122_01280, A0A2K3YW87)

Pathway: protein glycosylation (protein modification) in Staphylococcus rostri.
